RNA processing > RNA 3'-end processing > mRNA polyadenylation > Cleavage Factor II (CF-IIm) complex
Brassica oleracea, MapMan bin assignment (PLAZA 5.0)

Identifier: 16.3.1.5
Parent bin: RNA processing > RNA 3'-end processing > mRNA polyadenylation
Child terms with annotated genes: RNA processing > RNA 3'-end processing > mRNA polyadenylation > Cleavage Factor II (CF-IIm) complex > component Clp1 (3); RNA processing > RNA 3'-end processing > mRNA polyadenylation > Cleavage Factor II (CF-IIm) complex > component Pcf11 (4)

RNA processing > RNA 3'-end processing > mRNA polyadenylation > Cleavage Factor II (CF-IIm) complex > component Clp1 (3):
BolC3t16397H, BolC4t26581H, BolC6t35419H

RNA processing > RNA 3'-end processing > mRNA polyadenylation > Cleavage Factor II (CF-IIm) complex > component Pcf11 (4):
BolC4t22808H, BolC4t28030H, BolC6t39072H, BolC9t56139H
